# Tryptophan metabolism - Mycobacterium tuberculosis H37Rv
KEGG pathway mtv00380
Organism: Mycobacterium tuberculosis H37Rv (Prokaryotes > Bacteria > Actinomycetota > Mycobacterium)
Genes are placed on KEGG's reference pathway by orthology. The organism may not use every step.
Class: Metabolism > Amino acid metabolism

Reactions:
3-Hydroxyanthranilate => Cinnavalininate. 2 3-Hydroxyanthranilate + 4 Oxygen <=> Cinnavalininate + 2 Superoxide + 2 Hydrogen peroxide + 2 H+ (R02670, EC 1.11.1.21). Catalysed by catalase-peroxidase: RVBD_1908c.
Indole-3-acetaldehyde => Indole-3-acetate. Indole-3-acetaldehyde + NAD+ + H2O <=> Indole-3-acetate + NADH + H+ (R02678, EC 1.2.1.3). Catalysed by aldehyde dehydrogenase (NAD+): RVBD_0147, RVBD_0223c, RVBD_0768.
(Indol-3-yl)acetamide => Indole-3-acetate. (Indol-3-yl)acetamide + H2O <=> Indole-3-acetate + Ammonia (R03096, EC 3.5.1.4). Catalysed by amidase: RVBD_1263, RVBD_2363, RVBD_2888c, RVBD_3175, RVBD_3375.
3-Hydroxykynurenamine => 4,8-Dihydroxyquinoline. 3-Hydroxykynurenamine + Oxygen <=> 4,8-Dihydroxyquinoline + Ammonia + Hydrogen peroxide (R04907, EC 1.4.3.4). Catalysed by monoamine oxidase: RVBD_3170.
2-Oxoadipate => Glutaryl-CoA. 2-Oxoadipate + CoA + NAD+ <=> Glutaryl-CoA + CO2 + NADH + H+ (R01933, EC 1.2.1.-). Catalysed by dihydrolipoyl dehydrogenase: RVBD_0462.
Glutaryl-CoA => Crotonoyl-CoA. Glutaryl-CoA + Electron-transferring flavoprotein <=> Crotonoyl-CoA + Reduced electron-transferring flavoprotein + CO2 (R02488, EC 1.3.8.6). Catalysed by glutaryl-CoA dehydrogenase: RVBD_0400c.
Crotonoyl-CoA => (S)-3-Hydroxybutanoyl-CoA. (S)-3-Hydroxybutanoyl-CoA <=> Crotonoyl-CoA + H2O (R03026, EC 4.2.1.17). Catalysed by enoyl-CoA hydratase: RVBD_1070c, RVBD_1472, RVBD_2486, RVBD_3039c; 3-hydroxyacyl-CoA dehydrogenase / enoyl-CoA hydratase / 3-hydroxybutyryl-CoA epimerase: RVBD_0860.
(S)-3-Hydroxybutanoyl-CoA => Acetoacetyl-CoA. (S)-3-Hydroxybutanoyl-CoA + NAD+ <=> Acetoacetyl-CoA + NADH + H+ (R01975, EC 1.1.1.35). Catalysed by 3-hydroxyacyl-CoA dehydrogenase / enoyl-CoA hydratase / 3-hydroxybutyryl-CoA epimerase: RVBD_0860.
Acetoacetyl-CoA => Acetyl-CoA. 2 Acetyl-CoA <=> CoA + Acetoacetyl-CoA (R00238, EC 2.3.1.9). Catalysed by acetyl-CoA C-acetyltransferase: RVBD_0243, RVBD_0859, RVBD_0914c, RVBD_1074c, RVBD_1323, RVBD_1867, RVBD_3523.
5-Hydroxykynurenamine => 4,6-Dihydroxyquinoline. 5-Hydroxykynurenamine + H2O + Oxygen <=> 4,6-Dihydroxyquinoline + Ammonia + Hydrogen peroxide + H2O (R04908, EC 1.4.3.4). Catalysed by monoamine oxidase: RVBD_3170.
Serotonin => 5-Hydroxyindoleacetaldehyde. Serotonin + H2O + Oxygen <=> 5-Hydroxyindoleacetaldehyde + Ammonia + Hydrogen peroxide (R02908, EC 1.4.3.4). Catalysed by monoamine oxidase: RVBD_3170.
5-Hydroxyindoleacetaldehyde => 5-Hydroxyindoleacetate. 5-Hydroxyindoleacetaldehyde + NAD+ + H2O <=> 5-Hydroxyindoleacetate + H+ + NADH (R04903, EC 1.2.1.3). Catalysed by aldehyde dehydrogenase (NAD+): RVBD_0147, RVBD_0223c, RVBD_0768.
Tryptamine => Indole-3-acetaldehyde. Tryptamine + H2O + Oxygen <=> Indole-3-acetaldehyde + Ammonia + Hydrogen peroxide (R02173, EC 1.4.3.4). Catalysed by monoamine oxidase: RVBD_3170.
